Organism: Mus musculus (translated from human by orthology)
Evidence: text mining, prediction, high-throughput screens or automatic expansion of pathway diagrams; not curated as such by hand

Text-mined or predicted regulation:
1. Transcription factors without a cited paper, each regulates transcription of [this gene product]: E2f1 [PAZAR, DoRothEA confidence D]

Target: Or2y1d
Identifier: Q8VGX0